di-trans,poly-cis-undecaprenyl phosphate biosynthesis

Organism: Streptococcus thermophilus CBC-S77
Source: Streptococcus_thermophilus_CBC_S77_PGDB PathoLogic 1.0 (computationally predicted pathway/genome database)

Reactions in order:
1. (2E,6E)-farnesyl diphosphate + 8 3-methylbut-3-en-1-yl diphosphate => di-trans,octa-cis-undecaprenyl diphosphate + 8 diphosphate (EC 2.5.1.31; RXN-8999)
   enzyme: Isoprenyl transferase, encoded by uppS (NDNNOAAD_00993)
2. di-trans,octa-cis-undecaprenyl diphosphate + H2O => H+ + di-trans,octa-cis-undecaprenyl phosphate + phosphate (EC 3.6.1.27; UNDECAPRENYL-DIPHOSPHATASE-RXN)
   enzyme: Undecaprenyl-diphosphatase BcrC, encoded by bcrC_1 (NDNNOAAD_00802), bcrC_2 (NDNNOAAD_01083)
   enzyme: Undecaprenyl-diphosphatase, encoded by uppP (NDNNOAAD_00696)

Genes (4): uppS, bcrC_1, uppP, bcrC_2

Identifier: PWY-5785
Pathway class: Lipid Anchor Biosynthesis; Polyprenyl Biosynthesis
Linked pathways: (2E,6E)-farnesyl diphosphate -> trans, trans-farnesyl diphosphate biosynthesis
Evidence: computational
